# Redox homeostasis > thiol-based redox regulation > thioredoxin activities > plastidial thioredoxin (CDSP32)

Organism: Sorghum bicolor
Source: MapMan bin assignment (PLAZA 5.0)

Genes assigned to this bin (1):
- LOC8074229 (thioredoxin-like protein CDSP32, chloroplastic)

Identifier: 10.4.3.10
Parent bin: Redox homeostasis > thiol-based redox regulation > thioredoxin activities
